A KEGG organism pathway
Organism: Campylobacter iguaniorum (Prokaryotes > Bacteria > Campylobacterota > Campylobacter)
Projected from a reference pathway through KEGG orthologs, so not all of it need apply to this organism.

## Reactions
- Phenol => 4-Hydroxybenzoate. 4-Hydroxybenzoate <=> Phenol + CO2 (R01238, EC 4.1.1.61). Catalysed by flavin prenyltransferase: ubiX (CIG1485E_1559).
- Benzonitrile => Benzoate. Benzonitrile + 2 H2O <=> Benzoate + Ammonia (R05591, EC 3.5.5.1). Catalysed by nitrilase: CIG1485E_0708.

This pathway is Aminobenzoate degradation - Campylobacter iguaniorum.
KEGG pathway caj00627
Class: Metabolism > Xenobiotics biodegradation and metabolism
